# Cell wall organisation > cell wall proteins > hydroxyproline-rich glycoprotein activities > proline-rich protein activities > glycoprotein

Organism: Carpinus fangiana
Source: MapMan bin assignment (PLAZA 5.0)

Genes assigned to this bin (4):
Cfa005871 Cfa005874 Cfa005873 Cfa005872

Identifier: 21.4.1.2.1
Parent bin: Cell wall organisation > cell wall proteins > hydroxyproline-rich glycoprotein activities > proline-rich protein activities
